Organism: Calamus simplicifolius
Source: MapMan bin assignment (PLAZA 5.0)

Genes assigned to this bin (13):
CALSI_Maker00010443, CALSI_Maker00042353, CALSI_Maker00020455, CALSI_Maker00015309, CALSI_Maker00040172, CALSI_Maker00012434, CALSI_Maker00019620, CALSI_Maker00040521, CALSI_Maker00017527, CALSI_Maker00033315, CALSI_Maker00020164, CALSI_Maker00035720, CALSI_Maker00032815

MapMan bin: Protein homeostasis > proteolysis > serine-type peptidase activities > S16-class protease (LON)
Identifier: 19.4.2.4
Parent bin: Protein homeostasis > proteolysis > serine-type peptidase activities
